# Cell cycle organisation > DNA replication

Organism: Schrenkiella parvula
Source: MapMan bin assignment (PLAZA 5.0)

Cell cycle organisation > DNA replication > preinitiation (24):
- Sp1g21940
- Sp1g33770
- Sp2g09450
- Sp2g11130
- Sp2g12590
- Sp3g16780
- Sp3g25380
- Sp3g29720
- Sp4g12400
- Sp4g13750
- Sp4g19910
- Sp4g22880
- Sp5g05460
- Sp5g07740
- Sp5g24800
- Sp6g01940
- Sp6g03640
- Sp6g04850
- Sp6g17220
- Sp6g17230
- Sp6g27470
- Sp7g24680
- Sp7g26900
- SpUn0061_0030

Cell cycle organisation > DNA replication > initiation (9):
- Sp4g00170
- Sp3g07990
- Sp5g35610
- Sp4g22380
- Sp3g27310
- Sp3g22680
- Sp6g02000
- Sp2g19380
- Sp3g10660

Cell cycle organisation > DNA replication > elongation (28):
Sp1g06120 Sp1g06890 Sp1g08440 Sp1g19230 Sp2g01430 Sp2g10350 Sp2g20910 Sp2g24310 Sp2g27020 Sp2g29580 Sp3g01980 Sp3g24710 Sp4g03490 Sp4g10260 Sp4g12300 Sp4g24330 Sp5g09660 Sp5g22260 Sp5g22630 Sp5g32630 Sp5g33730 Sp6g23180 Sp6g34920 Sp7g00230 Sp7g15440
Sp7g17830 SpUn0074_0010 SpUn0288_0010

Cell cycle organisation > DNA replication > maturation (7):
- Sp1g06770
- Sp1g07480
- Sp2g21320
- Sp4g04110
- Sp4g08180
- Sp4g21740
- Sp7g18670

Cell cycle organisation > DNA replication > telomere replication (21):
Sp6g21110, Sp2g06650, Sp6g36540, Sp1g15600, Sp5g08590, Sp6g30200, Sp6g08970, Sp5g00980, Sp3g10700, Sp7g08980, Sp1g05620, Sp6g27270, Sp5g15110, Sp6g20000, Sp1g05880, Sp7g31680, Sp5g27710, Sp4g19310, Sp1g06270, Sp6g07920, Sp2g18670

Cell cycle organisation > DNA replication > endoreduplication (2):
- Sp6g39760
- Sp3g18800

Identifier: 13.2
Parent bin: Cell cycle organisation
Child terms with annotated genes: Cell cycle organisation > DNA replication > preinitiation (24); Cell cycle organisation > DNA replication > initiation (9); Cell cycle organisation > DNA replication > elongation (28); Cell cycle organisation > DNA replication > maturation (7); Cell cycle organisation > DNA replication > telomere replication (21); Cell cycle organisation > DNA replication > endoreduplication (2)
